Hexose metabolism in Anser cygnoides

Class: Carbohydrate metabolism. Proteins placed by automatic annotation (unreviewed entries).

Member: aldose 1-epimerase (EC 5.1.3.3). Genes: ENSACDG00005018127.1 (A0A8B9ERR4)
  alpha-D-glucose = beta-D-glucose [RHEA:10264]
  alpha-D-galactose = beta-D-galactose [RHEA:28675]
Member: hexokinase (EC 2.7.1.1); glucokinase (EC 2.7.1.2). Genes: LOC106030903 (A0A8B9E0Q5), ENSACDG00005009981.1 (A0A8B9E1E5)
  D-glucose + ATP = D-glucose 6-phosphate + ADP + H(+) [RHEA:17825]
  a D-hexose + ATP = a D-hexose 6-phosphate + ADP + H(+) [RHEA:22740]
Member: hexokinase (EC 2.7.1.1); glucokinase (EC 2.7.1.2). Genes: ENSACDG00005009981.1 (A0A8B9E1M8), ENSACDG00005014324.1 (A0A8B9IN42), ENSACDG00005016598.1 (A0A8B9IPL0)
  D-glucose + ATP = D-glucose 6-phosphate + ADP + H(+) [RHEA:17825]
  a D-hexose + ATP = a D-hexose 6-phosphate + ADP + H(+) [RHEA:22740]
  D-fructose + ATP = D-fructose 6-phosphate + ADP + H(+) [RHEA:16125]
Member: hexokinase (EC 2.7.1.1); glucokinase (EC 2.7.1.2). Genes: GCK (A0A8B9EQB6)
  D-glucose + ATP = D-glucose 6-phosphate + ADP + H(+) [RHEA:17825]
  a D-hexose + ATP = a D-hexose 6-phosphate + ADP + H(+) [RHEA:22740]
  D-fructose + ATP = D-fructose 6-phosphate + ADP + H(+) [RHEA:16125]
  D-mannose + ATP = D-mannose 6-phosphate + ADP + H(+) [RHEA:11028]
